One subsystem of KBase model GCF_000317085.1, a genome-scale metabolic model of Pseudanabaenococcus habilitatus PCC 7502: 12 reactions and 16 genes.
The model file names no subsystems; reactions are grouped by the subsystem or pathway that their identifiers have in BiGG, VMH, KEGG or MetaCyc, so a group may be only a fragment of its pathway.

1. quinone reductase, EC 1.6.5.2, 1.6.99.6
   NADPH + H+ + Ubiquinone-8 → NADP + Ubiquinol-8  (cytosol)
   Genes: SYN7502_RS01785 and SYN7502_RS05565 and SYN7502_RS07870 and SYN7502_RS01790 and SYN7502_RS05560 and SYN7502_RS01795 and SYN7502_RS08045

2. hydrogenase (ubiquinone-8: 2 protons), EC 1.18.99.1
   2 H+ [cytosol] + H2 [cytosol] + Ubiquinone-8 [cytosol] → 2 H+ [extracellular space] + Ubiquinol-8 [cytosol]
   Genes: SYN7502_RS17005

3. succinate dehyrdogenase
   FADH2 + Ubiquinone-8 → FAD + H+ + Ubiquinol-8  (cytosol)
   Genes: SYN7502_RS14460 and SYN7502_RS10365

4. quinone reductase, EC 1.6.5.2, 1.6.5.3
   NADH + H+ + 2-Demethylmenaquinone 8 → NAD + 2-Demethylmenaquinol 8  (cytosol)
   Genes: SYN7502_RS04255 and SYN7502_RS09960

5. NADH dehydrogenase (demethylmenaquinone-8 & 2.8 protons), EC 1.6.5.3
   NADH [cytosol] + 3.8 H+ [cytosol] + 2-Demethylmenaquinone 8 [cytosol] ⇌ NAD [cytosol] + 2.8 H+ [extracellular space] + 2-Demethylmenaquinol 8 [cytosol]
   Genes: SYN7502_RS01785 and SYN7502_RS05565 and SYN7502_RS07870 and SYN7502_RS01790 and SYN7502_RS05560 and SYN7502_RS01795 and SYN7502_RS08045

6. quinone reductase, EC 1.6.5.2, 1.6.99.6
   NADPH + H+ + 2-Demethylmenaquinone 8 → NADP + 2-Demethylmenaquinol 8  (cytosol)
   Genes: SYN7502_RS01785 and SYN7502_RS05565 and SYN7502_RS07870 and SYN7502_RS01790 and SYN7502_RS05560 and SYN7502_RS01795 and SYN7502_RS08045

7. Nitrate reductase (Ubiquinol-8), EC 1.7.99.4
   2 H+ [cytosol] + Nitrate [cytosol] + Ubiquinol-8 [cytosol] → H2O [cytosol] + 2 H+ [extracellular space] + Nitrite [cytosol] + Ubiquinone-8 [cytosol]
   Genes: SYN7502_RS00445

8. Nitrate reductase (Menaquinol-8)
   2 H+ [cytosol] + Nitrate [cytosol] + Menaquinol 8 [cytosol] ⇌ H2O [cytosol] + 2 H+ [extracellular space] + Nitrite [cytosol] + Menaquinone 8 [cytosol]
   Genes: SYN7502_RS14080 or SYN7502_RS00445

9. NADH dehydrogenase (menaquinone-8 & 0 protons), EC 1.6.5.3
   NADH + H+ + Menaquinone 8 → NAD + Menaquinol 8  (cytosol)
   Genes: SYN7502_RS04255 and SYN7502_RS09960

10. cytochrome oxidase bd (menaquinol-8: 2 protons)
   0.5 O2 [cytosol] + 2 H+ [cytosol] + Menaquinol 8 [cytosol] → H2O [cytosol] + 2 H+ [extracellular space] + Menaquinone 8 [cytosol]
   Genes: SYN7502_RS17005 or SYN7502_RS17000 or SYN7502_RS00295

11. NADH dehydrogenase (menaquinone-8 & 2 protons), EC 1.6.5.3
   NADH [cytosol] + 3 H+ [cytosol] + Menaquinone 8 [cytosol] → NAD [cytosol] + 2 H+ [extracellular space] + Menaquinol 8 [cytosol]
   Genes: SYN7502_RS01785 and SYN7502_RS05565 and SYN7502_RS07870 and SYN7502_RS01790 and SYN7502_RS05560 and SYN7502_RS01795 and SYN7502_RS08045

12. NADPH Quinone Reductase (Menaquinone-8), EC 1.6.99.6
   NADPH + H+ + Menaquinone 8 → NADP + Menaquinol 8  (cytosol)
   Genes: SYN7502_RS01785 and SYN7502_RS05565 and SYN7502_RS07870 and SYN7502_RS01790 and SYN7502_RS05560 and SYN7502_RS01795 and SYN7502_RS08045

Subsystem: Oxidative Phosphorylation